Lysine biosynthesis - Streptomyces lividans
KEGG pathway slv00300
Organism: Streptomyces lividans (Prokaryotes > Bacteria > Actinomycetota > Streptomyces)
Genes are placed on KEGG's reference pathway by orthology. The organism may not use every step.
Class: Metabolism > Amino acid metabolism

[Lysine biosynthesis, succinyl-DAP pathway, aspartate => lysine (module M00016, complete in this genome)]
1) L-Aspartate => 4-Phospho-L-aspartate. ATP + L-Aspartate <=> ADP + 4-Phospho-L-aspartate (R00480, EC 2.7.2.4). Catalysed by aspartate kinase: ask (SLIV_20220).
2) 4-Phospho-L-aspartate => L-Aspartate 4-semialdehyde. L-Aspartate 4-semialdehyde + Orthophosphate + NADP+ <=> 4-Phospho-L-aspartate + NADPH + H+ (R02291, EC 1.2.1.11). Catalysed by aspartate-semialdehyde dehydrogenase: asd1 (SLIV_20225), asd2 (SLIV_24475).
3) L-Aspartate 4-semialdehyde => (2S,4S)-4-Hydroxy-2,3,4,5-tetrahydrodipicolinate. L-Aspartate 4-semialdehyde + Pyruvate <=> (2S,4S)-4-Hydroxy-2,3,4,5-tetrahydrodipicolinate + H2O (R10147, EC 4.3.3.7). Catalysed by 4-hydroxy-tetrahydrodipicolinate synthase: dapA2 (SLIV_09915), dapA1 (SLIV_28155), SLIV_28270.
4) (2S,4S)-4-Hydroxy-2,3,4,5-tetrahydrodipicolinate => 2,3,4,5-Tetrahydrodipicolinate. 2,3,4,5-Tetrahydrodipicolinate + NAD+ + H2O <=> (2S,4S)-4-Hydroxy-2,3,4,5-tetrahydrodipicolinate + NADH + H+ (R04198, EC 1.17.1.8). Catalysed by 4-hydroxy-tetrahydrodipicolinate reductase: dapB (SLIV_09940). Alternatively: 2,3,4,5-Tetrahydrodipicolinate + NADP+ + H2O <=> (2S,4S)-4-Hydroxy-2,3,4,5-tetrahydrodipicolinate + NADPH + H+ (R04199, EC 1.17.1.8). Catalysed by 4-hydroxy-tetrahydrodipicolinate reductase: dapB.
5) 2,3,4,5-Tetrahydrodipicolinate => N-Succinyl-2-L-amino-6-oxoheptanedioate. Succinyl-CoA + 2,3,4,5-Tetrahydrodipicolinate + H2O <=> CoA + N-Succinyl-2-L-amino-6-oxoheptanedioate (R04365, EC 2.3.1.117). Catalysed by 2,3,4,5-tetrahydropyridine-2,6-dicarboxylate N-succinyltransferase: dapD (SLIV_28135).
6) N-Succinyl-2-L-amino-6-oxoheptanedioate <=> N-Succinyl-LL-2,6-diaminoheptanedioate. N-Succinyl-LL-2,6-diaminoheptanedioate + 2-Oxoglutarate <=> N-Succinyl-2-L-amino-6-oxoheptanedioate + L-Glutamate (R04475, EC 2.6.1.17). Catalysed by acetylornithine/N-succinyldiaminopimelate aminotransferase: argD (SLIV_29840); N-succinyldiaminopimelate aminotransferase: dapC (SLIV_20000).
7) N-Succinyl-LL-2,6-diaminoheptanedioate => LL-2,6-Diaminoheptanedioate. N-Succinyl-LL-2,6-diaminoheptanedioate + H2O <=> Succinate + LL-2,6-Diaminoheptanedioate (R02734, EC 3.5.1.18). Catalysed by succinyl-diaminopimelate desuccinylase: dapE (SLIV_12685).
8) LL-2,6-Diaminoheptanedioate <=> meso-2,6-Diaminoheptanedioate (R02735, EC 5.1.1.7). Catalysed by diaminopimelate epimerase: dapF (SLIV_09650), SLIV_16050.
9) meso-2,6-Diaminoheptanedioate => L-Lysine. meso-2,6-Diaminoheptanedioate <=> L-Lysine + CO2 (R00451, EC 4.1.1.20). Catalysed by diaminopimelate decarboxylase: lysA1 (SLIV_06235), lysA2 (SLIV_11725), SLIV_36345.

[Further reactions]
- 2-Oxoadipate <=> L-2-Aminoadipate. L-2-Aminoadipate + 2-Oxoglutarate <=> 2-Oxoadipate + L-Glutamate (R01939, EC 2.6.1.39). Catalysed by 2-aminoadipate transaminase: SLIV_21260.
- meso-2,6-Diaminoheptanedioate => UDP-N-acetylmuramoyl-L-alanyl-gamma-D-glutamyl-meso-2,6-diaminopimelate. ATP + UDP-N-acetylmuramoyl-L-alanyl-D-glutamate + meso-2,6-Diaminoheptanedioate <=> ADP + Orthophosphate + UDP-N-acetylmuramoyl-L-alanyl-gamma-D-glutamyl-meso-2,6-diaminopimelate (R02788, EC 6.3.2.13). Catalysed by UDP-N-acetylmuramoyl-L-alanyl-D-glutamate--2,6-diaminopimelate ligase: murE (SLIV_27260).
- UDP-N-acetylmuramoyl-L-alanyl-gamma-D-glutamyl-meso-2,6-diaminopimelate => UDP-N-acetylmuramoyl-L-alanyl-D-glutamyl-6-carboxy-L-lysyl-D-alanyl-D-alanine. ATP + UDP-N-acetylmuramoyl-L-alanyl-gamma-D-glutamyl-meso-2,6-diaminopimelate + D-Alanyl-D-alanine <=> ADP + Orthophosphate + UDP-N-acetylmuramoyl-L-alanyl-D-glutamyl-6-carboxy-L-lysyl-D-alanyl-D-alanine (R04617, EC 6.3.2.10). Catalysed by UDP-N-acetylmuramoyl-tripeptide--D-alanyl-D-alanine ligase: murF (SLIV_27265).
- L-Homoserine <=> L-Aspartate 4-semialdehyde. L-Homoserine + NAD+ <=> L-Aspartate 4-semialdehyde + NADH + H+ (R01773, EC 1.1.1.3). Catalysed by homoserine dehydrogenase: hom (SLIV_11720), SLIV_35840.
- L-Homoserine <=> L-Aspartate 4-semialdehyde. L-Homoserine + NADP+ <=> L-Aspartate 4-semialdehyde + NADPH + H+ (R01775, EC 1.1.1.3). Catalysed by homoserine dehydrogenase: hom, SLIV_35840.

[Modules complete in this genome]
- Lysine biosynthesis, succinyl-DAP pathway, aspartate => lysine (M00016)
